# Chromatin organisation > nucleosome remodeling > ISWI chromatin remodeling complexes > ISWI-CRA complex

Organism: Medicago truncatula
Source: MapMan bin assignment (PLAZA 5.0)

Chromatin organisation > nucleosome remodeling > ISWI chromatin remodeling complexes > ISWI-CRA complex > component RINGLET/RLT (3):
Medtr2g014490, Medtr4g078860, Medtr4g088375

Chromatin organisation > nucleosome remodeling > ISWI chromatin remodeling complexes > ISWI-CRA complex > component ARID5 (3):
- Medtr2g044550
- Medtr8g038730
- Medtr8g022980

Chromatin organisation > nucleosome remodeling > ISWI chromatin remodeling complexes > ISWI-CRA complex > component FHA (1):
Medtr7g055873

Identifier: 12.4.2.3
Parent bin: Chromatin organisation > nucleosome remodeling > ISWI chromatin remodeling complexes
Child terms with annotated genes: Chromatin organisation > nucleosome remodeling > ISWI chromatin remodeling complexes > ISWI-CRA complex > component RINGLET/RLT (3); Chromatin organisation > nucleosome remodeling > ISWI chromatin remodeling complexes > ISWI-CRA complex > component ARID5 (3); Chromatin organisation > nucleosome remodeling > ISWI chromatin remodeling complexes > ISWI-CRA complex > component FHA (1)
